Organism: Zea mays Ki3
Source: MaizeGDB_E2P2_Ki3 E2P2 pathway table (computationally predicted pathway/genome database)

Steps:
1. (2E,6E)-farnesyl diphosphate => valencene + diphosphate (EC 4.2.3.73)
   enzyme: valencene synthase, encoded by Zm00029ab041260, Zm00029ab126580
2. (2E,6E)-farnesyl diphosphate => 7-epi-α-selinene + diphosphate (EC 4.2.3.86)
   no enzyme is linked to this step in the database

Genes (2): Zm00029ab041260, Zm00029ab126580

Pathway name: valencene and 7-epi-α-selinene biosynthesis

Identifier: PWY-6291
Synonyms: valencene and 7-epi-α-selinene biosynthesis
Pathway class: Aroma Compound Biosynthesis; Sesquiterpenoid Biosynthesis
Linked pathways: (2E,6E)-farnesyl diphosphate -> trans, trans-farnesyl diphosphate biosynthesis
Expected taxonomic range: cellular organisms
Expected taxonomic range: cellular organisms
References: PMID 15464152, 19359488

Summary (from the reference record of this pathway):
Citrus-based cosmetic products occupy an important place in fragrance related industrial products. One of the main flavor contributing agents is a sesquiterpene called Valencene and it is easily isolated from valencia organes. It is present in a number of plant species.The biosynthesis of this sesquiterpene is facilitated by occurance of the valencene synthase [PMID 15464152]. Valencene has been isolated from fungi also. In grapes anthers have been found to be the floral structures that produce high amounts of sesquiterpens, indicative of their role for pollination via the volatiles of floral scent [PMID 19359488]. This happens during teh prebloom period differeing significantly from flower scent volatiles that are produced during bloom and mainly attributed to other floral parts such as petals, the localization of the TPS and its products in the pollen is a new way of studying the biology of scent formation and its use in the natural biology of pollinator attractant.
